CTP biosynthesis via salvage pathway in Selaginella moellendorffii

Class: Pyrimidine metabolism. Proteins placed by automatic annotation (unreviewed entries).

Sub-pathway: CTP from cytidine
Step 1 of 3: uridine/cytidine kinase (EC 2.7.1.48). Genes: SELMODRAFT_115138 (D8SE95)
  uridine + ATP = UMP + ADP + H(+) [RHEA:16825]
  cytidine + ATP = CMP + ADP + H(+) [RHEA:24674]
Step 1 of 3: uridine/cytidine kinase (EC 2.7.1.48). Genes: SELMODRAFT_440038 (D8R9M8)
  cytidine + ATP = CMP + ADP + H(+) [RHEA:24674]
  uridine + ATP = UMP + ADP + H(+) [RHEA:16825]
